A KEGG organism pathway
Organism: Bradyrhizobium amphicarpaeae (Prokaryotes > Bacteria > Alphaproteobacteria > Bradyrhizobium)
Genes are placed on KEGG's reference pathway by orthology. The organism may not use every step.

Reactions
- 1-Acyl-sn-glycerol 3-phosphate => Phosphatidate. Phosphatidate + CoA <=> 1-Acyl-sn-glycerol 3-phosphate + Acyl-CoA (R02241, EC 2.3.1.51). Catalysed by 1-acyl-sn-glycerol-3-phosphate acyltransferase: CIT40_02810.
- 1,2-Diacyl-sn-glycerol => Triacylglycerol. Triacylglycerol + CoA <=> 1,2-Diacyl-sn-glycerol + Acyl-CoA (R02251, EC 2.3.1.20). Catalysed by wax synthase / diacylglycerol O-acyltransferase: CIT40_08875.
- Glycerol => sn-Glycerol 3-phosphate. ATP + Glycerol <=> ADP + sn-Glycerol 3-phosphate (R00847, EC 2.7.1.30). Catalysed by glycerol kinase: glpK (CIT40_28030).
- Acyl phosphate + sn-Glycerol 3-phosphate => 1-Acyl-sn-glycerol 3-phosphate. Acyl phosphate + sn-Glycerol 3-phosphate <=> 1-Acyl-sn-glycerol 3-phosphate + Orthophosphate (R12241, EC 2.3.1.275). Catalysed by acyl phosphate:glycerol-3-phosphate acyltransferase: plsY (CIT40_17785).
- 1,2-Diacyl-sn-glycerol => Phosphatidate. ATP + 1,2-Diacyl-sn-glycerol <=> ADP + Phosphatidate (R02240, EC 2.7.1.107). Catalysed by diacylglycerol kinase (ATP): CIT40_11730.
- 1,2-Diacyl-sn-glycerol => 1,2-Diacyl-3-alpha-D-glucosyl-sn-glycerol. UDP-glucose + 1,2-Diacyl-sn-glycerol <=> UDP + 1,2-Diacyl-3-alpha-D-glucosyl-sn-glycerol (R10850, EC 2.4.1.337). Catalysed by 1,2-diacylglycerol 3-alpha-glucosyltransferase/glucuronosyltransferase: CIT40_21465, CIT40_25050.
- D-Glyceraldehyde <=> D-Glycerate. D-Glyceraldehyde + NAD+ + H2O <=> D-Glycerate + NADH + H+ (R01752, EC 1.2.1.3). Catalysed by aldehyde dehydrogenase (NAD+): CIT40_03445, CIT40_08595.
- D-Glycerate => 2-Phospho-D-glycerate. D-Glycerate + ATP <=> 2-Phospho-D-glycerate + ADP (R08572, EC 2.7.1.165). Catalysed by glycerate 2-kinase: CIT40_28110.
- Acyl-[acyl-carrier protein] => Acyl phosphate. Acyl-[acyl-carrier protein] + Orthophosphate <=> Acyl phosphate + Acyl-carrier protein (R12240, EC 2.3.1.274). Catalysed by phosphate acyltransferase: plsX (CIT40_17390).

Compounds on the reference map, across all species
UDP-glucose; Acyl-CoA; sn-Glycerol 3-phosphate; D-Glucose 1-phosphate; Glycerone phosphate; Glycerol; Fatty acid; Acyl-[acyl-carrier protein]; Glycerone; 3-Phospho-D-glycerate; D-Glycerate; Phosphatidate; Triacylglycerol; D-Glyceraldehyde; 2-Phospho-D-glycerate; 1,2-Diacyl-sn-glycerol; 1-Acyl-sn-glycerol 3-phosphate; 3-Hydroxypropanal; 1-Acylglycerol; Acyl phosphate; Propane-1,3-diol; 1,2-Diacyl-3-beta-D-galactosyl-sn-glycerol; 3-D-Glucosyl-1,2-diacylglycerol; 2-Acyl-3-O-(beta-D-galactosyl)-sn-glycerol; 1,2-Diacyl-3-[3-(alpha-D-N-acetylneuraminyl)-beta-D-galactosyl]-sn-glycerol; 3-beta-D-Galactosyl-sn-glycerol; Digalactosyl-diacylglycerol; Acyl1-monogalactosyl-diacylglycerol; Diglucosyldiacylglycerol; Glycerophosphoglycoglycerolipid; Lipoteichoic acid; 1,2-Diacyl-3-alpha-D-glucosyl-sn-glycerol; alpha-Kojibiosyldiacylglycerol; UDP-6-sulfoquinovose; Sulfoquinovosyldiacylglycerol; Glycerophosphoglycoglycerolipid; Lipoteichoic acid; 1,2-Diacyl-3-O-[beta-D-galactosyl-(1->6)-beta-D-galactosyl]-sn-glycerol

Name of this pathway: Glycerolipid metabolism - Bradyrhizobium amphicarpaeae
KEGG pathway brq00561
Class: Metabolism > Lipid metabolism

Related pathways
- Glycolysis / Gluconeogenesis; Fatty acid degradation; Glycerophospholipid metabolism
